Gluconeogenesis in Granulicatella elegans ATCC 700633

Class: Carbohydrate biosynthesis. Proteins placed by automatic annotation (unreviewed entries).

Member: glucose-6-phosphate isomerase (EC 5.3.1.9). Genes: pgi (HMPREF0446_00064, D0BJC9)
  alpha-D-glucose 6-phosphate = beta-D-fructose 6-phosphate [RHEA:11816]
Member: triose-phosphate isomerase (EC 5.3.1.1). Genes: tpiA (HMPREF0446_01680, D0BNZ5)
  D-glyceraldehyde 3-phosphate = dihydroxyacetone phosphate [RHEA:18585]
